Thiamine diphosphate biosynthesis in Azospirillum griseum

Class: Cofactor biosynthesis. Proteins placed by automatic annotation (unreviewed entries).

Sub-pathway: thiamine phosphate from 4-amino-2-methyl-5-diphosphomethylpyrimidine and 4-methyl-5-(2-phosphoethyl)-thiazole
Step 1 of 1: thiamine phosphate synthase (EC 2.5.1.3). Genes: thiE (EJ903_11215, A0A3S0K5C6)
  2-[(2R,5Z)-2-carboxy-4-methylthiazol-5(2H)-ylidene]ethyl phosphate + 4-amino-2-methyl-5-(diphosphooxymethyl)pyrimidine + 2 H(+) = thiamine phosphate + CO2 + diphosphate [RHEA:47844]
  2-(2-carboxy-4-methylthiazol-5-yl)ethyl phosphate + 4-amino-2-methyl-5-(diphosphooxymethyl)pyrimidine + 2 H(+) = thiamine phosphate + CO2 + diphosphate [RHEA:47848]
  4-methyl-5-(2-phosphooxyethyl)-thiazole + 4-amino-2-methyl-5-(diphosphooxymethyl)pyrimidine + H(+) = thiamine phosphate + diphosphate [RHEA:22328]

Sub-pathway: thiamine diphosphate from thiamine phosphate
Step 1 of 1: thiamine-phosphate kinase (EC 2.7.4.16). Genes: thiL (EJ903_00140, A0A431VNA3)
  thiamine phosphate + ATP = thiamine diphosphate + ADP [RHEA:15913]

Not placed at a step:
Member: phosphomethylpyrimidine synthase (EC 4.1.99.17). Genes: thiC (EJ903_13675, A0A431VGD2)
  5-amino-1-(5-phospho-beta-D-ribosyl)imidazole + S-adenosyl-L-methionine = 4-amino-2-methyl-5-(phosphooxymethyl)pyrimidine + CO + 5'-deoxyadenosine + formate + L-methionine + 3 H(+) [RHEA:24840]
Member: thiazole synthase (EC 2.8.1.10). Genes: thiG (EJ903_12980, A0A431VIE9)
  [ThiS sulfur-carrier protein]-C-terminal-Gly-aminoethanethioate + 2-iminoacetate + 1-deoxy-D-xylulose 5-phosphate = [ThiS sulfur-carrier protein]-C-terminal Gly-Gly + 2-[(2R,5Z)-2-carboxy-4-methylthiazol-5(2H)-ylidene]ethyl phosphate + 2 H2O + H(+) [RHEA:26297]
Other members. Genes: thiO (EJ903_12970, A0A3S0KY58), thiD (EJ903_11505, A0A431VHB7)
